Pathway: Lipoic acid metabolism - Hahella chejuensis
KEGG pathway hch00785
Organism: Hahella chejuensis (Prokaryotes > Bacteria > other Gammaproteobacteria > Hahella)
Genes are placed on KEGG's reference pathway by orthology. The organism may not use every step.
Class: Metabolism > Metabolism of cofactors and vitamins

Pyruvate oxidation, pyruvate => acetyl-CoA (module M00307, complete in this genome)
1. Pyruvate + Thiamin diphosphate => 2-(alpha-Hydroxyethyl)thiamine diphosphate. Pyruvate + Thiamin diphosphate <=> 2-(alpha-Hydroxyethyl)thiamine diphosphate + CO2 (R00014, EC 1.2.4.1). Catalysed by pyruvate dehydrogenase E1 component: aceE (HCH_01272).
2. 2-(alpha-Hydroxyethyl)thiamine diphosphate + Enzyme N6-(lipoyl)lysine <=> [Dihydrolipoyllysine-residue acetyltransferase] S-acetyldihydrolipoyllysine + Thiamin diphosphate (R03270, EC 1.2.4.1). Catalysed by pyruvate dehydrogenase E1 component: aceE.
3. [Dihydrolipoyllysine-residue acetyltransferase] S-acetyldihydrolipoyllysine => Acetyl-CoA + Enzyme N6-(dihydrolipoyl)lysine. Acetyl-CoA + Enzyme N6-(dihydrolipoyl)lysine <=> CoA + [Dihydrolipoyllysine-residue acetyltransferase] S-acetyldihydrolipoyllysine (R02569, EC 2.3.1.12). Catalysed by pyruvate dehydrogenase E2 component (dihydrolipoyllysine-residue acetyltransferase): aceF (HCH_01273).
  Alternative to steps 1-3: Pyruvate => Acetyl-CoA. Pyruvate + CoA + NAD+ <=> Acetyl-CoA + CO2 + NADH + H+ (R00209, EC 1.2.1.104). Catalysed by pyruvate dehydrogenase E1 component: aceE; dihydrolipoyl dehydrogenase: lpdA2 (HCH_04743), HCH_00152, lpdA1 (HCH_00873); pyruvate dehydrogenase E2 component (dihydrolipoyllysine-residue acetyltransferase): aceF.
4. Enzyme N6-(dihydrolipoyl)lysine <=> Enzyme N6-(lipoyl)lysine. Enzyme N6-(dihydrolipoyl)lysine + NAD+ <=> Enzyme N6-(lipoyl)lysine + NADH + H+ (R07618, EC 1.8.1.4). Catalysed by dihydrolipoyl dehydrogenase: lpdA2, HCH_00152, lpdA1.

Lipoic acid biosynthesis, plants and bacteria, octanoyl-ACP => dihydrolipoyl-E2/H (module M00881, complete in this genome)
1. Octanoyl-[acp] => [Lipoyl-carrier protein E2]-N6-octanoyl-L-lysine. Octanoyl-[acp] + Lipoyl-carrier protein E2 <=> [Lipoyl-carrier protein E2]-N6-octanoyl-L-lysine + Acyl-carrier protein (R12427, EC 2.3.1.181). Catalysed by lipoyl(octanoyl) transferase: lipB (HCH_05837).
2. [Lipoyl-carrier protein E2]-N6-octanoyl-L-lysine => Enzyme N6-(dihydrolipoyl)lysine. [Lipoyl-carrier protein E2]-N6-octanoyl-L-lysine + [Fe-S] cluster scaffold protein carrying a [4Fe-4S]2+ cluster + 2 S-Adenosyl-L-methionine + 2 Reduced [2Fe-2S] ferredoxin + 8 H+ <=> Enzyme N6-(dihydrolipoyl)lysine + [Fe-S] cluster scaffold protein + 2 Hydrogen sulfide + 4 Fe2+ + 2 L-Methionine + 2 5'-Deoxyadenosine + 2 Oxidized [2Fe-2S] ferredoxin (R12423, EC 2.8.1.8). Catalysed by lipoyl synthase: lipA (HCH_05836).
3. From the substrate of step 1: Octanoyl-[acp] => [Glycine cleavage system H]-N6-octanoyl-L-lysine. Octanoyl-[acp] + Glycine cleavage system H <=> [Glycine cleavage system H]-N6-octanoyl-L-lysine + Acyl-carrier protein (R12428, EC 2.3.1.181). Catalysed by lipoyl(octanoyl) transferase: lipB.
4. [Glycine cleavage system H]-N6-octanoyl-L-lysine => Dihydrolipoylprotein. [Glycine cleavage system H]-N6-octanoyl-L-lysine + [Fe-S] cluster scaffold protein carrying a [4Fe-4S]2+ cluster + 2 S-Adenosyl-L-methionine + 2 Reduced [2Fe-2S] ferredoxin + 8 H+ <=> Dihydrolipoylprotein + [Fe-S] cluster scaffold protein + 2 Hydrogen sulfide + 4 Fe2+ + 2 L-Methionine + 2 5'-Deoxyadenosine + 2 Oxidized [2Fe-2S] ferredoxin (R12424, EC 2.8.1.8). Catalysed by lipoyl synthase: lipA.

Glycine cleavage system (module M00621, complete in this genome)
1. Glycine + Lipoylprotein <=> [Protein]-S8-aminomethyldihydrolipoyllysine + CO2 (R03425, EC 1.4.4.2). Catalysed by glycine cleavage system P protein (glycine dehydrogenase): gcvP (HCH_03861).
2. [Protein]-S8-aminomethyldihydrolipoyllysine + Tetrahydrofolate <=> Dihydrolipoylprotein + 5,10-Methylenetetrahydrofolate + Ammonia (R04125, EC 2.1.2.10). Catalysed by glycine cleavage system T protein (aminomethyltransferase): gcvT (HCH_03858).
3. Dihydrolipoylprotein <=> Lipoylprotein. Dihydrolipoylprotein + NAD+ <=> Lipoylprotein + NADH + H+ (R03815, EC 1.8.1.4). Catalysed by dihydrolipoyl dehydrogenase: lpdA2, HCH_00152, lpdA1.
4. From the substrate of step 2: Glycine + Tetrahydrofolate => Ammonia + 5,10-Methylenetetrahydrofolate. Glycine + Tetrahydrofolate + NAD+ <=> 5,10-Methylenetetrahydrofolate + Ammonia + CO2 + NADH + H+ (R01221, EC 1.4.1.27). Catalysed by glycine cleavage system P protein (glycine dehydrogenase): gcvP; dihydrolipoyl dehydrogenase: lpdA2, HCH_00152, lpdA1; glycine cleavage system T protein (aminomethyltransferase): gcvT; glycine cleavage system H protein: gcvH2 (HCH_05990), gcvH1 (HCH_03862).

Further reactions
  Links Enzyme N6-(dihydrolipoyl)lysine + 2-Methylpropanoyl-CoA and [Dihydrolipoyllysine-residue (2-methylpropanoyl)transferase] S-(2-methylpropanoyl)dihydrolipoyllysine. 2-Methylpropanoyl-CoA + Enzyme N6-(dihydrolipoyl)lysine <=> CoA + [Dihydrolipoyllysine-residue (2-methylpropanoyl)transferase] S-(2-methylpropanoyl)dihydrolipoyllysine (R02662, EC 2.3.1.168). Catalysed by 2-oxoisovalerate dehydrogenase E2 component (dihydrolipoyl transacylase): sucB1 (HCH_03685).
  Links Enzyme N6-(dihydrolipoyl)lysine + (S)-2-Methylbutanoyl-CoA and [Dihydrolipoyllysine-residue (2-methylpropanoyl)transferase] S-(2-methylbutanoyl)dihydrolipoyllysine. (S)-2-Methylbutanoyl-CoA + Enzyme N6-(dihydrolipoyl)lysine <=> CoA + [Dihydrolipoyllysine-residue (2-methylpropanoyl)transferase] S-(2-methylbutanoyl)dihydrolipoyllysine (R03174, EC 2.3.1.168). Catalysed by 2-oxoisovalerate dehydrogenase E2 component (dihydrolipoyl transacylase): sucB1.
  Links Enzyme N6-(dihydrolipoyl)lysine + 3-Methylbutanoyl-CoA and [Dihydrolipoyllysine-residue (2-methylpropanoyl)transferase] S-(3-methylbutanoyl)dihydrolipoyllysine. 3-Methylbutanoyl-CoA + Enzyme N6-(dihydrolipoyl)lysine <=> CoA + [Dihydrolipoyllysine-residue (2-methylpropanoyl)transferase] S-(3-methylbutanoyl)dihydrolipoyllysine (R04097, EC 2.3.1.168). Catalysed by 2-oxoisovalerate dehydrogenase E2 component (dihydrolipoyl transacylase): sucB1.
  2-Oxoglutarate + Thiamin diphosphate => 3-Carboxy-1-hydroxypropyl-ThPP. 2-Oxoglutarate + Thiamin diphosphate <=> 3-Carboxy-1-hydroxypropyl-ThPP + CO2 (R00621, EC 1.2.4.2). Catalysed by 2-oxoglutarate dehydrogenase E1 component: sucA (HCH_04745).
  3-Carboxy-1-hydroxypropyl-ThPP + Enzyme N6-(lipoyl)lysine <=> [Dihydrolipoyllysine-residue succinyltransferase] S-succinyldihydrolipoyllysine + Thiamin diphosphate (R03316, EC 1.2.4.2). Catalysed by 2-oxoglutarate dehydrogenase E1 component: sucA.
  Links Thiamin diphosphate + 3-Methyl-2-oxobutanoic acid and 2-Methyl-1-hydroxypropyl-ThPP. 3-Methyl-2-oxobutanoic acid + Thiamin diphosphate <=> 2-Methyl-1-hydroxypropyl-ThPP + CO2 (R07599, EC 1.2.4.4). Catalysed by 2-oxoisovalerate dehydrogenase E1 component subunit alpha: HCH_03687; 2-oxoisovalerate dehydrogenase E1 component subunit beta: HCH_03686; 2-oxoisovalerate dehydrogenase E1 component: HCH_06123.
  Links 2-Methyl-1-hydroxypropyl-ThPP + Enzyme N6-(lipoyl)lysine and Thiamin diphosphate + [Dihydrolipoyllysine-residue (2-methylpropanoyl)transferase] S-(2-methylpropanoyl)dihydrolipoyllysine. 2-Methyl-1-hydroxypropyl-ThPP + Enzyme N6-(lipoyl)lysine <=> [Dihydrolipoyllysine-residue (2-methylpropanoyl)transferase] S-(2-methylpropanoyl)dihydrolipoyllysine + Thiamin diphosphate (R07600, EC 1.2.4.4). Catalysed by 2-oxoisovalerate dehydrogenase E1 component subunit alpha: HCH_03687; 2-oxoisovalerate dehydrogenase E1 component subunit beta: HCH_03686; 2-oxoisovalerate dehydrogenase E1 component: HCH_06123.
  Links Thiamin diphosphate + 4-Methyl-2-oxopentanoate and 3-Methyl-1-hydroxybutyl-ThPP. 4-Methyl-2-oxopentanoate + Thiamin diphosphate <=> 3-Methyl-1-hydroxybutyl-ThPP + CO2 (R07601, EC 1.2.4.4). Catalysed by 2-oxoisovalerate dehydrogenase E1 component subunit alpha: HCH_03687; 2-oxoisovalerate dehydrogenase E1 component subunit beta: HCH_03686; 2-oxoisovalerate dehydrogenase E1 component: HCH_06123.
  Links 3-Methyl-1-hydroxybutyl-ThPP + Enzyme N6-(lipoyl)lysine and Thiamin diphosphate + [Dihydrolipoyllysine-residue (2-methylpropanoyl)transferase] S-(3-methylbutanoyl)dihydrolipoyllysine. 3-Methyl-1-hydroxybutyl-ThPP + Enzyme N6-(lipoyl)lysine <=> [Dihydrolipoyllysine-residue (2-methylpropanoyl)transferase] S-(3-methylbutanoyl)dihydrolipoyllysine + Thiamin diphosphate (R07602, EC 1.2.4.4). Catalysed by 2-oxoisovalerate dehydrogenase E1 component subunit alpha: HCH_03687; 2-oxoisovalerate dehydrogenase E1 component subunit beta: HCH_03686; 2-oxoisovalerate dehydrogenase E1 component: HCH_06123.
  Links Thiamin diphosphate + (S)-3-Methyl-2-oxopentanoic acid and 2-Methyl-1-hydroxybutyl-ThPP. (S)-3-Methyl-2-oxopentanoic acid + Thiamin diphosphate <=> 2-Methyl-1-hydroxybutyl-ThPP + CO2 (R07603, EC 1.2.4.4). Catalysed by 2-oxoisovalerate dehydrogenase E1 component subunit alpha: HCH_03687; 2-oxoisovalerate dehydrogenase E1 component subunit beta: HCH_03686; 2-oxoisovalerate dehydrogenase E1 component: HCH_06123.
  Links 2-Methyl-1-hydroxybutyl-ThPP + Enzyme N6-(lipoyl)lysine and Thiamin diphosphate + [Dihydrolipoyllysine-residue (2-methylpropanoyl)transferase] S-(2-methylbutanoyl)dihydrolipoyllysine. 2-Methyl-1-hydroxybutyl-ThPP + Enzyme N6-(lipoyl)lysine <=> [Dihydrolipoyllysine-residue (2-methylpropanoyl)transferase] S-(2-methylbutanoyl)dihydrolipoyllysine + Thiamin diphosphate (R07604, EC 1.2.4.4). Catalysed by 2-oxoisovalerate dehydrogenase E1 component subunit alpha: HCH_03687; 2-oxoisovalerate dehydrogenase E1 component subunit beta: HCH_03686; 2-oxoisovalerate dehydrogenase E1 component: HCH_06123.
  [Dihydrolipoyllysine-residue succinyltransferase] S-glutaryldihydrolipoyllysine => Enzyme N6-(dihydrolipoyl)lysine + Glutaryl-CoA. Glutaryl-CoA + Enzyme N6-(dihydrolipoyl)lysine <=> CoA + [Dihydrolipoyllysine-residue succinyltransferase] S-glutaryldihydrolipoyllysine (R02571, EC 2.3.1.61). Catalysed by 2-oxoglutarate dehydrogenase E2 component (dihydrolipoamide succinyltransferase): sucB2 (HCH_04744).
  [Dihydrolipoyllysine-residue succinyltransferase] S-succinyldihydrolipoyllysine => Succinyl-CoA + Enzyme N6-(dihydrolipoyl)lysine. Succinyl-CoA + Enzyme N6-(dihydrolipoyl)lysine <=> CoA + [Dihydrolipoyllysine-residue succinyltransferase] S-succinyldihydrolipoyllysine (R02570, EC 2.3.1.61). Catalysed by 2-oxoglutarate dehydrogenase E2 component (dihydrolipoamide succinyltransferase): sucB2.

Modules complete in this genome
  Glycine cleavage system (M00621)
  Pyruvate oxidation, pyruvate => acetyl-CoA (M00307)
  Lipoic acid biosynthesis, plants and bacteria, octanoyl-ACP => dihydrolipoyl-E2/H (M00881)
